A KEGG organism pathway
Organism: Niabella ginsenosidivorans (Prokaryotes > Bacteria > Bacteroidota > Niabella)
The steps and any description are KEGG's general ones. This genome's genes are matched to them by orthology.

[Reaction sequence 1]
1. D-Fructose 6-phosphate <=> D-Mannose 6-phosphate. D-Mannose 6-phosphate <=> D-Fructose 6-phosphate (R00772, EC 5.3.1.8). Catalysed by mannose-6-phosphate isomerase: A8C56_15405.
2. D-Mannose 6-phosphate <=> D-Mannose 1-phosphate (R01818, EC 5.4.2.8). Catalysed by phosphomannomutase: A8C56_02200.
3. D-Mannose 1-phosphate <=> GDP-mannose. GTP + D-Mannose 1-phosphate <=> Diphosphate + GDP-mannose (R00885, EC 2.7.7.13). Catalysed by mannose-1-phosphate guanylyltransferase: A8C56_21515.

[Reaction sequence 2 (genes listed for only part of it)]
1. D-Fructose 6-phosphate => D-Glucosamine 6-phosphate. L-Glutamine + D-Fructose 6-phosphate <=> L-Glutamate + D-Glucosamine 6-phosphate (R00768, EC 2.6.1.16). Catalysed by glutamine---fructose-6-phosphate transaminase (isomerizing): A8C56_06645.
2. D-Glucosamine 6-phosphate <=> alpha-D-Glucosamine 1-phosphate. Reaction R02060. No gene is listed for this step.
3. alpha-D-Glucosamine 1-phosphate => N-Acetyl-alpha-D-glucosamine 1-phosphate. Reaction R05332. No gene is listed for this step.
4. N-Acetyl-alpha-D-glucosamine 1-phosphate => UDP-N-acetyl-alpha-D-glucosamine. Reaction R00416. No gene is listed for this step.
5. UDP-N-acetyl-alpha-D-glucosamine => UDP-N-acetyl-3-(1-carboxyvinyl)-D-glucosamine. Phosphoenolpyruvate + UDP-N-acetyl-alpha-D-glucosamine <=> UDP-N-acetyl-3-(1-carboxyvinyl)-D-glucosamine + Orthophosphate (R00660, EC 2.5.1.7). Catalysed by UDP-N-acetylglucosamine 1-carboxyvinyltransferase: A8C56_00370.
6. UDP-N-acetyl-3-(1-carboxyvinyl)-D-glucosamine => UDP-N-acetylmuramate. UDP-N-acetylmuramate + NAD+ <=> UDP-N-acetyl-3-(1-carboxyvinyl)-D-glucosamine + NADH + H+ (R03191, EC 1.3.1.98). Catalysed by UDP-N-acetylmuramate dehydrogenase: A8C56_14620. Alternatively: UDP-N-acetylmuramate + NADP+ <=> UDP-N-acetyl-3-(1-carboxyvinyl)-D-glucosamine + NADPH + H+ (R03192, EC 1.3.1.98). Catalysed by UDP-N-acetylmuramate dehydrogenase: A8C56_14620.

[Reaction sequence 3 (genes listed for only part of it)]
1. alpha-D-Glucose => alpha-D-Glucose 6-phosphate. ATP + alpha-D-Glucose <=> ADP + alpha-D-Glucose 6-phosphate (R01786, EC 2.7.1.2). Catalysed by glucokinase: A8C56_04575, A8C56_20365, A8C56_05400, A8C56_05435. Alternatively: Polyphosphate + alpha-D-Glucose <=> Polyphosphate + alpha-D-Glucose 6-phosphate (R02189, EC 2.7.1.63). Catalysed by polyphosphate glucokinase: A8C56_23325.
2. alpha-D-Glucose 6-phosphate <=> D-Glucose 1-phosphate. D-Glucose 1-phosphate <=> alpha-D-Glucose 6-phosphate (R00959, EC 5.4.2.2). Catalysed by phosphoglucomutase: A8C56_06025.
3. D-Glucose 1-phosphate <=> UDP-glucose. Reaction R00289. No gene is listed for this step.

[Reaction sequence 4 (genes listed for only part of it)]
1. 1,6-Anhydro-N-acetyl-beta-muramate => N-Acetylmuramic acid 6-phosphate. ATP + 1,6-Anhydro-N-acetyl-beta-muramate + H2O <=> ADP + N-Acetylmuramic acid 6-phosphate (R12755, EC 2.7.1.170). Catalysed by anhydro-N-acetylmuramic acid kinase: A8C56_15880.
2. N-Acetylmuramic acid 6-phosphate => N-Acetylmuramate. Reaction R11785. No gene is listed for this step.
3. N-Acetylmuramate => N-Acetylmuramic acid alpha-1-phosphate. Reaction R11024. No gene is listed for this step.
4. N-Acetylmuramic acid alpha-1-phosphate => UDP-N-acetylmuramate. N-Acetylmuramic acid alpha-1-phosphate + UTP <=> UDP-N-acetylmuramate + Diphosphate (R11025, EC 2.7.7.99). Catalysed by N-acetyl-alpha-D-muramate 1-phosphate uridylyltransferase: A8C56_00765.

[Further reactions]
- UDP-glucose => UDP-glucuronate. UDP-glucose + H2O + 2 NAD+ <=> UDP-glucuronate + 2 NADH + 2 H+ (R00286, EC 1.1.1.22). Catalysed by UDPglucose 6-dehydrogenase: A8C56_06200, A8C56_05050.
- alpha-D-Galactose => alpha-D-Galactose 1-phosphate. ATP + alpha-D-Galactose <=> ADP + alpha-D-Galactose 1-phosphate (R01092, EC 2.7.1.6). Catalysed by galactokinase: A8C56_08295.
- UDP-glucose <=> UDP-alpha-D-galactose (R00291, EC 5.1.3.2). Catalysed by UDP-glucose 4-epimerase: A8C56_21685.
- D-Glucosamine 6-phosphate => D-Fructose 6-phosphate. D-Glucosamine 6-phosphate + H2O <=> D-Fructose 6-phosphate + Ammonia (R00765, EC 3.5.99.6). Catalysed by glucosamine-6-phosphate deaminase: A8C56_07520.
- UDP-N-acetyl-alpha-D-glucosamine <=> UDP-N-acetyl-D-galactosamine (R00418, EC 5.1.3.7). Catalysed by UDP-N-acetylglucosamine/UDP-N-acetyl-alpha-D-glucosaminouronate 4-epimerase: A8C56_08040.
- Chitin => N-Acetyl-D-glucosamine. Chitin + H2O <=> N-Acetyl-D-glucosamine + Chitin (R01206, EC 3.2.1.14). Catalysed by chitinase: A8C56_05610.
- N-Acetyl-D-glucosamine <=> N-Acetyl-D-mannosamine (R01207, EC 5.1.3.8). Catalysed by N-acylglucosamine 2-epimerase: A8C56_20440.
- N-Acetyl-D-glucosamine 6-phosphate => D-Glucosamine 6-phosphate. N-Acetyl-D-glucosamine 6-phosphate + H2O <=> D-Glucosamine 6-phosphate + Acetate (R02059, EC 3.5.1.25). Catalysed by N-acetylglucosamine-6-phosphate deacetylase: A8C56_03675.
- Chitin => Chitobiose. Chitin + H2O <=> Chitobiose + Chitin (R02334, EC 3.2.1.14). Catalysed by chitinase: A8C56_05610.
- Chitobiose => N-Acetyl-D-glucosamine. Chitobiose + H2O <=> 2 N-Acetyl-D-glucosamine (R00022, EC 3.2.1.52). Catalysed by beta-N-acetylhexosaminidase: A8C56_00580; hexosaminidase: A8C56_10390, A8C56_07240, A8C56_07525, A8C56_23610.
- N-Acetylmuramic acid 6-phosphate <=> N-Acetyl-D-glucosamine 6-phosphate. (R)-Lactate + N-Acetyl-D-glucosamine 6-phosphate <=> N-Acetylmuramic acid 6-phosphate + H2O (R08555, EC 4.2.1.126). Catalysed by N-acetylmuramic acid 6-phosphate etherase: A8C56_05215.
- alpha-D-Glucose 6-phosphate <=> beta-D-Fructose 6-phosphate (R02740, EC 5.3.1.9). Catalysed by glucose-6-phosphate isomerase: A8C56_10690.
- alpha-D-Glucose 6-phosphate <=> D-Fructose 6-phosphate (R13199, EC 5.3.1.9). Catalysed by glucose-6-phosphate isomerase: A8C56_10690.
- D-Glucose 1-phosphate <=> ADP-glucose. ATP + D-Glucose 1-phosphate <=> Diphosphate + ADP-glucose (R00948, EC 2.7.7.27). Catalysed by glucose-1-phosphate adenylyltransferase: A8C56_04590.
- D-Glucose 1-phosphate <=> CDP-glucose. CTP + D-Glucose 1-phosphate <=> Diphosphate + CDP-glucose (R00956, EC 2.7.7.33). Catalysed by glucose-1-phosphate cytidylyltransferase: A8C56_07060.
- 1,4-beta-D-Xylan => D-Xylose. D-Xylose + 1,4-beta-D-Xylan <=> 1,4-beta-D-Xylan + H2O (R01433, EC 3.2.1.37). Catalysed by xylan 1,4-beta-xylosidase: A8C56_06895, A8C56_22675.
- Arabinan => L-Arabinose. Arabinan + H2O <=> Arabinan + L-Arabinose (R01762, EC 3.2.1.55). Catalysed by alpha-L-arabinofuranosidase: A8C56_07620, A8C56_07515.
- GDP-L-fucose <=> GDP-4-dehydro-6-deoxy-D-mannose. GDP-L-fucose + NADP+ <=> GDP-4-dehydro-6-deoxy-D-mannose + NADPH + H+ (R05692, EC 1.1.1.271). Catalysed by GDP-L-fucose synthase: A8C56_06190.
- D-Fructose => D-Fructose 6-phosphate. ATP + D-Fructose <=> ADP + D-Fructose 6-phosphate (R00760, EC 2.7.1.4). Catalysed by fructokinase: A8C56_00705.

[Other genes on the map]
- A8C56_20465: dihydrodipicolinate synthetase [K01639; EC 4.1.3.3]
- A8C56_08560: hypothetical protein [K13020; EC 1.1.1.335]
- A8C56_11595: transcriptional regulator [K13017; EC 2.6.1.98]
- A8C56_00905: hexapeptide transferase [K13018; EC 2.3.1.201]
- A8C56_08555: hypothetical protein [K13019; EC 5.1.3.23]
- A8C56_08030: UDP-N-acetyl-D-galactosamine dehydrogenase [K02474; EC 1.1.1.136, 1.1.1.-]
- A8C56_07990: UDP-glucose 4-epimerase [K15894; EC 4.2.1.115]
- A8C56_06195: GDP-mannose 4,6-dehydratase [K01711; EC 4.2.1.47]
- A8C56_07055: CDP-glucose 4,6-dehydratase [K01709; EC 4.2.1.45]

The pathway described above: Amino sugar and nucleotide sugar metabolism - Niabella ginsenosidivorans
KEGG pathway nia00520
Class: Metabolism > Glycan biosynthesis and metabolism

[Modules complete in this genome]
- GDP-Man biosynthesis, Fru-6P => GDP-Man (M01000)
